L-tryptophan degradation via kynurenine pathway in Metarhizium anisopliae BRIP 53293

Class: Amino-acid degradation. Proteins placed by automatic annotation (unreviewed entries).

Sub-pathway: L-kynurenine from L-tryptophan
Step 2 of 2: arylformamidase (EC 3.5.1.9). Genes: H634G_03213 (A0A0D9PAW8)
  N-formyl-L-kynurenine + H2O = L-kynurenine + formate + H(+) [RHEA:13009]
